Alginate biosynthesis in Orrella marina

Class: Glycan biosynthesis. Proteins placed by automatic annotation (unreviewed entries).

Other members. Genes: DBV39_15055 (A0A2R4XM08), DBV39_01290 (A0A2R4XP73)
